Organism: Brenneria rubrifaciens. Proteins placed by automatic annotation (unreviewed entries).

Sub-pathway: 2-hydroxy-3-oxobutyl phosphate from D-ribulose 5-phosphate
Step 1 of 1: 3,4-dihydroxy-2-butanone-4-phosphate synthase (EC 4.1.99.12). Genes: ribB (EH207_03260, A0A4P8QW87)
  D-ribulose 5-phosphate = (2S)-2-hydroxy-3-oxobutyl phosphate + formate + H(+) [RHEA:18457]

Sub-pathway: 5-amino-6-(D-ribitylamino)uracil from GTP
Step 1 of 4: GTP cyclohydrolase II (EC 3.5.4.25). Genes: ribA (EH207_07975, A0A4P8QSD9)
  GTP + 4 H2O = 2,5-diamino-6-hydroxy-4-(5-phosphoribosylamino)-pyrimidine + formate + 2 phosphate + 3 H(+) [RHEA:23704]
Step 2 of 4: diaminohydroxyphosphoribosylaminopyrimidine deaminase (EC 3.5.4.26); 5-amino-6-(5-phosphoribosylamino)uracil reductase (EC 1.1.1.193). Genes: ribD (EH207_04600, A0A4P8QLS2)
  2,5-diamino-6-hydroxy-4-(5-phosphoribosylamino)-pyrimidine + H2O + H(+) = 5-amino-6-(5-phospho-D-ribosylamino)uracil + NH4(+) [RHEA:21868]
  5-amino-6-(5-phospho-D-ribitylamino)uracil + NADP(+) = 5-amino-6-(5-phospho-D-ribosylamino)uracil + NADPH + H(+) [RHEA:17845]

Sub-pathway: riboflavin from 2-hydroxy-3-oxobutyl phosphate and 5-amino-6-(D-ribitylamino)uracil
Step 1 of 2: 6,7-dimethyl-8-ribityllumazine synthase (EC 2.5.1.78). Genes: ribH (EH207_04605, A0A4P8QL89)
  (2S)-2-hydroxy-3-oxobutyl phosphate + 5-amino-6-(D-ribitylamino)uracil = 6,7-dimethyl-8-(1-D-ribityl)lumazine + phosphate + 2 H2O + H(+) [RHEA:26152]
Step 2 of 2: riboflavin synthase (EC 2.5.1.9). Genes: EH207_07885 (A0A4P8QN97)
  2 6,7-dimethyl-8-(1-D-ribityl)lumazine + H(+) = 5-amino-6-(D-ribitylamino)uracil + riboflavin [RHEA:20772]

Pathway: riboflavin biosynthesis (cofactor biosynthesis) in Brenneria rubrifaciens.
